A KEGG organism pathway
Organism: Rhodopseudomonas boonkerdii (Prokaryotes > Bacteria > Alphaproteobacteria > Rhodopseudomonas)
Derived from the reference map by orthology, which does not show that the pathway is active here.

Reaction sequence 1:
(1) Acetyl-[acyl-carrier protein] + Malonyl-[acyl-carrier protein] => Acetoacetyl-[acp]. Acetyl-[acyl-carrier protein] + Malonyl-[acyl-carrier protein] <=> Acetoacetyl-[acp] + CO2 + Acyl-carrier protein (R04355, EC 2.3.1.179, 2.3.1.41). Catalysed by 3-oxoacyl-[acyl-carrier-protein] synthase I: E0H22_00475; 3-oxoacyl-[acyl-carrier-protein] synthase II: E0H22_11235, E0H22_11240, fabF (E0H22_12165), fabF (E0H22_16020).
(2) Acetoacetyl-[acp] <=> (3R)-3-Hydroxybutanoyl-[acyl-carrier protein]. (3R)-3-Hydroxybutanoyl-[acyl-carrier protein] + NADP+ <=> Acetoacetyl-[acp] + NADPH + H+ (R04533, EC 1.1.1.100). Catalysed by 3-oxoacyl-[acyl-carrier protein] reductase: E0H22_23560, E0H22_00310, E0H22_00880, E0H22_04395, E0H22_04420, E0H22_04775, E0H22_05690, fabG (E0H22_12155), E0H22_13840, E0H22_17720, E0H22_22755, E0H22_04885.
(3) (3R)-3-Hydroxybutanoyl-[acyl-carrier protein] <=> But-2-enoyl-[acyl-carrier protein]. (3R)-3-Hydroxybutanoyl-[acyl-carrier protein] <=> But-2-enoyl-[acyl-carrier protein] + H2O (R04428, EC 4.2.1.59). Catalysed by 3-hydroxyacyl-[acyl-carrier protein] dehydratase / trans-2-decenoyl-[acyl-carrier protein] isomerase: fabA (E0H22_00470); 3-hydroxyacyl-[acyl-carrier-protein] dehydratase: fabZ (E0H22_12880).
(4) But-2-enoyl-[acyl-carrier protein] <=> Butyryl-[acp]. Butyryl-[acp] + NAD+ <=> But-2-enoyl-[acyl-carrier protein] + NADH + H+ (R04429, EC 1.3.1.9). Catalysed by enoyl-[acyl-carrier protein] reductase I: fabI (E0H22_20845). Alternatively: Butyryl-[acp] + NADP+ <=> But-2-enoyl-[acyl-carrier protein] + NADPH + H+ (R04430, EC 1.3.1.10). Catalysed by enoyl-[acyl-carrier protein] reductase I: fabI.
(5) Butyryl-[acp] + Malonyl-[acyl-carrier protein] => 3-Oxohexanoyl-[acp]. Butyryl-[acp] + Malonyl-[acyl-carrier protein] <=> 3-Oxohexanoyl-[acp] + CO2 + Acyl-carrier protein (R04952, EC 2.3.1.179, 2.3.1.41). Catalysed by 3-oxoacyl-[acyl-carrier-protein] synthase I: E0H22_00475; 3-oxoacyl-[acyl-carrier-protein] synthase II: E0H22_11235, E0H22_11240, fabF.
(6) 3-Oxohexanoyl-[acp] <=> (3R)-3-Hydroxyhexanoyl-[acyl-carrier protein]. (3R)-3-Hydroxyhexanoyl-[acyl-carrier protein] + NADP+ <=> 3-Oxohexanoyl-[acp] + NADPH + H+ (R04953, EC 1.1.1.100). Catalysed by 3-oxoacyl-[acyl-carrier protein] reductase: E0H22_23560, E0H22_00310, E0H22_00880, E0H22_04395, E0H22_04420, E0H22_04775, E0H22_05690, fabG, E0H22_13840, E0H22_17720, E0H22_22755, E0H22_04885.
(7) (3R)-3-Hydroxyhexanoyl-[acyl-carrier protein] <=> trans-Hex-2-enoyl-[acp]. (3R)-3-Hydroxyhexanoyl-[acyl-carrier protein] <=> trans-Hex-2-enoyl-[acp] + H2O (R04954, EC 4.2.1.59). Catalysed by 3-hydroxyacyl-[acyl-carrier protein] dehydratase / trans-2-decenoyl-[acyl-carrier protein] isomerase: fabA; 3-hydroxyacyl-[acyl-carrier-protein] dehydratase: fabZ.
(8) trans-Hex-2-enoyl-[acp] <=> Hexanoyl-[acp]. Hexanoyl-[acp] + NAD+ <=> trans-Hex-2-enoyl-[acp] + NADH + H+ (R04955, EC 1.3.1.9). Catalysed by enoyl-[acyl-carrier protein] reductase I: fabI. Alternatively: Hexanoyl-[acp] + NADP+ <=> trans-Hex-2-enoyl-[acp] + NADPH + H+ (R04956, EC 1.3.1.10). Catalysed by enoyl-[acyl-carrier protein] reductase I: fabI.
(9) Hexanoyl-[acp] + Malonyl-[acyl-carrier protein] => 3-Oxooctanoyl-[acp]. Hexanoyl-[acp] + Malonyl-[acyl-carrier protein] <=> 3-Oxooctanoyl-[acp] + CO2 + Acyl-carrier protein (R04957, EC 2.3.1.179, 2.3.1.41). Catalysed by 3-oxoacyl-[acyl-carrier-protein] synthase I: E0H22_00475; 3-oxoacyl-[acyl-carrier-protein] synthase II: E0H22_11235, E0H22_11240, fabF.
(10) 3-Oxooctanoyl-[acp] <=> (3R)-3-Hydroxyoctanoyl-[acyl-carrier protein]. (3R)-3-Hydroxyoctanoyl-[acyl-carrier protein] + NADP+ <=> 3-Oxooctanoyl-[acp] + NADPH + H+ (R04536, EC 1.1.1.100). Catalysed by 3-oxoacyl-[acyl-carrier protein] reductase: E0H22_23560, E0H22_00310, E0H22_00880, E0H22_04395, E0H22_04420, E0H22_04775, E0H22_05690, fabG, E0H22_13840, E0H22_17720, E0H22_22755, E0H22_04885.
(11) (3R)-3-Hydroxyoctanoyl-[acyl-carrier protein] <=> trans-Oct-2-enoyl-[acp]. (3R)-3-Hydroxyoctanoyl-[acyl-carrier protein] <=> trans-Oct-2-enoyl-[acp] + H2O (R04537, EC 4.2.1.59). Catalysed by 3-hydroxyacyl-[acyl-carrier protein] dehydratase / trans-2-decenoyl-[acyl-carrier protein] isomerase: fabA; 3-hydroxyacyl-[acyl-carrier-protein] dehydratase: fabZ.
(12) trans-Oct-2-enoyl-[acp] <=> Octanoyl-[acp]. Octanoyl-[acp] + NAD+ <=> trans-Oct-2-enoyl-[acp] + NADH + H+ (R04958, EC 1.3.1.9). Catalysed by enoyl-[acyl-carrier protein] reductase I: fabI. Alternatively: Octanoyl-[acp] + NADP+ <=> trans-Oct-2-enoyl-[acp] + NADPH + H+ (R04959, EC 1.3.1.10). Catalysed by enoyl-[acyl-carrier protein] reductase I: fabI.
(13) Octanoyl-[acp] + Malonyl-[acyl-carrier protein] => 3-Oxodecanoyl-[acp]. Octanoyl-[acp] + Malonyl-[acyl-carrier protein] <=> 3-Oxodecanoyl-[acp] + CO2 + Acyl-carrier protein (R04960, EC 2.3.1.179, 2.3.1.41). Catalysed by 3-oxoacyl-[acyl-carrier-protein] synthase I: E0H22_00475; 3-oxoacyl-[acyl-carrier-protein] synthase II: E0H22_11235, E0H22_11240, fabF.
(14) 3-Oxodecanoyl-[acp] <=> (3R)-3-Hydroxydecanoyl-[acyl-carrier protein]. (3R)-3-Hydroxydecanoyl-[acyl-carrier protein] + NADP+ <=> 3-Oxodecanoyl-[acp] + NADPH (R04534, EC 1.1.1.100). Catalysed by 3-oxoacyl-[acyl-carrier protein] reductase: E0H22_23560, E0H22_00310, E0H22_00880, E0H22_04395, E0H22_04420, E0H22_04775, E0H22_05690, fabG, E0H22_13840, E0H22_17720, E0H22_22755, E0H22_04885.
(15) (3R)-3-Hydroxydecanoyl-[acyl-carrier protein] <=> trans-Dec-2-enoyl-[acp]. (3R)-3-Hydroxydecanoyl-[acyl-carrier protein] <=> trans-Dec-2-enoyl-[acp] + H2O (R04535, EC 4.2.1.59). Catalysed by 3-hydroxyacyl-[acyl-carrier protein] dehydratase / trans-2-decenoyl-[acyl-carrier protein] isomerase: fabA; 3-hydroxyacyl-[acyl-carrier-protein] dehydratase: fabZ.
(16) trans-Dec-2-enoyl-[acp] <=> Decanoyl-[acp]. Decanoyl-[acp] + NAD+ <=> trans-Dec-2-enoyl-[acp] + NADH + H+ (R04961, EC 1.3.1.9). Catalysed by enoyl-[acyl-carrier protein] reductase I: fabI. Alternatively: Decanoyl-[acp] + NADP+ <=> trans-Dec-2-enoyl-[acp] + NADPH + H+ (R04962, EC 1.3.1.10). Catalysed by enoyl-[acyl-carrier protein] reductase I: fabI.
(17) Decanoyl-[acp] + Malonyl-[acyl-carrier protein] => 3-Oxododecanoyl-[acp]. Decanoyl-[acp] + Malonyl-[acyl-carrier protein] <=> 3-Oxododecanoyl-[acp] + CO2 + Acyl-carrier protein (R04963, EC 2.3.1.179, 2.3.1.41). Catalysed by 3-oxoacyl-[acyl-carrier-protein] synthase I: E0H22_00475; 3-oxoacyl-[acyl-carrier-protein] synthase II: E0H22_11235, E0H22_11240, fabF.
(18) 3-Oxododecanoyl-[acp] <=> (3R)-3-Hydroxydodecanoyl-[acyl-carrier protein]. (3R)-3-Hydroxydodecanoyl-[acyl-carrier protein] + NADP+ <=> 3-Oxododecanoyl-[acp] + NADPH + H+ (R04964, EC 1.1.1.100). Catalysed by 3-oxoacyl-[acyl-carrier protein] reductase: E0H22_23560, E0H22_00310, E0H22_00880, E0H22_04395, E0H22_04420, E0H22_04775, E0H22_05690, fabG, E0H22_13840, E0H22_17720, E0H22_22755, E0H22_04885.
(19) (3R)-3-Hydroxydodecanoyl-[acyl-carrier protein] <=> trans-Dodec-2-enoyl-[acp]. (3R)-3-Hydroxydodecanoyl-[acyl-carrier protein] <=> trans-Dodec-2-enoyl-[acp] + H2O (R04965, EC 4.2.1.59). Catalysed by 3-hydroxyacyl-[acyl-carrier protein] dehydratase / trans-2-decenoyl-[acyl-carrier protein] isomerase: fabA; 3-hydroxyacyl-[acyl-carrier-protein] dehydratase: fabZ.
(20) trans-Dodec-2-enoyl-[acp] <=> Dodecanoyl-[acyl-carrier protein]. Dodecanoyl-[acyl-carrier protein] + NAD+ <=> trans-Dodec-2-enoyl-[acp] + NADH + H+ (R04724, EC 1.3.1.9). Catalysed by enoyl-[acyl-carrier protein] reductase I: fabI. Alternatively: Dodecanoyl-[acyl-carrier protein] + NADP+ <=> trans-Dodec-2-enoyl-[acp] + NADPH + H+ (R04725, EC 1.3.1.10). Catalysed by enoyl-[acyl-carrier protein] reductase I: fabI.
(21) Dodecanoyl-[acyl-carrier protein] + Malonyl-[acyl-carrier protein] => 3-Oxotetradecanoyl-[acp]. Dodecanoyl-[acyl-carrier protein] + Malonyl-[acyl-carrier protein] <=> 3-Oxotetradecanoyl-[acp] + CO2 + Acyl-carrier protein (R04726, EC 2.3.1.179, 2.3.1.41). Catalysed by 3-oxoacyl-[acyl-carrier-protein] synthase I: E0H22_00475; 3-oxoacyl-[acyl-carrier-protein] synthase II: E0H22_11235, E0H22_11240, fabF.
(22) 3-Oxotetradecanoyl-[acp] <=> (3R)-3-Hydroxytetradecanoyl-[acyl-carrier protein]. (3R)-3-Hydroxytetradecanoyl-[acyl-carrier protein] + NADP+ <=> 3-Oxotetradecanoyl-[acp] + NADPH + H+ (R04566, EC 1.1.1.100). Catalysed by 3-oxoacyl-[acyl-carrier protein] reductase: E0H22_23560, E0H22_00310, E0H22_00880, E0H22_04395, E0H22_04420, E0H22_04775, E0H22_05690, fabG, E0H22_13840, E0H22_17720, E0H22_22755, E0H22_04885.
(23) (3R)-3-Hydroxytetradecanoyl-[acyl-carrier protein] <=> trans-Tetradec-2-enoyl-[acp]. (3R)-3-Hydroxytetradecanoyl-[acyl-carrier protein] <=> trans-Tetradec-2-enoyl-[acp] + H2O (R04568, EC 4.2.1.59). Catalysed by 3-hydroxyacyl-[acyl-carrier protein] dehydratase / trans-2-decenoyl-[acyl-carrier protein] isomerase: fabA; 3-hydroxyacyl-[acyl-carrier-protein] dehydratase: fabZ.
(24) trans-Tetradec-2-enoyl-[acp] <=> Tetradecanoyl-[acp]. Tetradecanoyl-[acp] + NAD+ <=> trans-Tetradec-2-enoyl-[acp] + NADH + H+ (R04966, EC 1.3.1.9). Catalysed by enoyl-[acyl-carrier protein] reductase I: fabI. Alternatively: Tetradecanoyl-[acp] + NADP+ <=> trans-Tetradec-2-enoyl-[acp] + NADPH + H+ (R04967, EC 1.3.1.10). Catalysed by enoyl-[acyl-carrier protein] reductase I: fabI.
(25) Tetradecanoyl-[acp] + Malonyl-[acyl-carrier protein] => 3-Oxohexadecanoyl-[acp]. Tetradecanoyl-[acp] + Malonyl-[acyl-carrier protein] <=> 3-Oxohexadecanoyl-[acp] + CO2 + Acyl-carrier protein (R04968, EC 2.3.1.179, 2.3.1.41). Catalysed by 3-oxoacyl-[acyl-carrier-protein] synthase I: E0H22_00475; 3-oxoacyl-[acyl-carrier-protein] synthase II: E0H22_11235, E0H22_11240, fabF.
(26) 3-Oxohexadecanoyl-[acp] <=> (3R)-3-Hydroxypalmitoyl-[acyl-carrier protein]. (3R)-3-Hydroxypalmitoyl-[acyl-carrier protein] + NADP+ <=> 3-Oxohexadecanoyl-[acp] + NADPH + H+ (R04543, EC 1.1.1.100). Catalysed by 3-oxoacyl-[acyl-carrier protein] reductase: E0H22_23560, E0H22_00310, E0H22_00880, E0H22_04395, E0H22_04420, E0H22_04775, E0H22_05690, fabG, E0H22_13840, E0H22_17720, E0H22_22755, E0H22_04885.
(27) (3R)-3-Hydroxypalmitoyl-[acyl-carrier protein] <=> trans-Hexadec-2-enoyl-[acp]. (3R)-3-Hydroxypalmitoyl-[acyl-carrier protein] <=> trans-Hexadec-2-enoyl-[acp] + H2O (R04544, EC 4.2.1.59). Catalysed by 3-hydroxyacyl-[acyl-carrier protein] dehydratase / trans-2-decenoyl-[acyl-carrier protein] isomerase: fabA; 3-hydroxyacyl-[acyl-carrier-protein] dehydratase: fabZ.
(28) trans-Hexadec-2-enoyl-[acp] <=> Hexadecanoyl-[acp]. Hexadecanoyl-[acp] + NAD+ <=> trans-Hexadec-2-enoyl-[acp] + NADH + H+ (R04969, EC 1.3.1.9). Catalysed by enoyl-[acyl-carrier protein] reductase I: fabI. Alternatively: Hexadecanoyl-[acp] + NADP+ <=> trans-Hexadec-2-enoyl-[acp] + NADPH + H+ (R04970, EC 1.3.1.10). Catalysed by enoyl-[acyl-carrier protein] reductase I: fabI.

Reaction sequence 2 (genes listed for only part of it):
(1) Acetyl-CoA <=> Malonyl-CoA. ATP + Acetyl-CoA + HCO3- <=> ADP + Orthophosphate + Malonyl-CoA (R00742, EC 6.4.1.2). Catalysed by acetyl-CoA carboxylase, biotin carboxylase subunit: accC (E0H22_15190); acetyl-CoA carboxylase carboxyl transferase subunit alpha: E0H22_04735; acetyl-CoA carboxylase carboxyl transferase subunit beta: E0H22_01850; acetyl-CoA carboxylase biotin carboxyl carrier protein: accB (E0H22_15185); acetyl-CoA/propionyl-CoA/long-chain acyl-CoA carboxylase, biotin carboxylase, biotin carboxyl carrier protein: E0H22_25270.
(2) Malonyl-CoA => Malonyl-[acyl-carrier protein]. Malonyl-CoA + Acyl-carrier protein <=> CoA + Malonyl-[acyl-carrier protein] (R01626, EC 2.3.1.39). Catalysed by [acyl-carrier-protein] S-malonyltransferase: fabD (E0H22_12150).
(3) From the substrate of step 1: Acetyl-CoA => Acetyl-[acyl-carrier protein]. Reaction R01624. No gene is listed for this step.
(4) Acetyl-[acyl-carrier protein] + Malonyl-[acyl-carrier protein] => Acetoacetyl-[acp]. Reaction R04355 (E0H22_00475, E0H22_11235, E0H22_11240, fabF), as in step 1 of reaction sequence 1.
  Alternative to steps 3-4: Acetyl-CoA + Malonyl-[acyl-carrier protein] => Acetoacetyl-[acp]. Acetyl-CoA + Malonyl-[acyl-carrier protein] <=> Acetoacetyl-[acp] + CoA + CO2 (R10707, EC 2.3.1.180). Catalysed by 3-oxoacyl-[acyl-carrier-protein] synthase III: E0H22_12490.

Further reactions:
  Hexadecanoic acid => Palmitoyl-CoA. ATP + Hexadecanoic acid + CoA <=> AMP + Palmitoyl-CoA + Diphosphate (R01280, EC 6.2.1.3). Catalysed by long-chain-fatty-acid---CoA ligase: E0H22_25255, E0H22_05220, E0H22_09330, E0H22_16110, E0H22_18145, E0H22_19395, pimA (E0H22_20565).
  Acyl-[acyl-carrier protein] + Malonyl-[acyl-carrier protein] => 3-Oxoacyl-[acyl-carrier protein]. Acyl-[acyl-carrier protein] + Malonyl-[acyl-carrier protein] <=> 3-Oxoacyl-[acyl-carrier protein] + CO2 + Acyl-carrier protein (R02768, EC 2.3.1.179, 2.3.1.41). Catalysed by 3-oxoacyl-[acyl-carrier-protein] synthase I: E0H22_00475; 3-oxoacyl-[acyl-carrier-protein] synthase II: E0H22_11235, E0H22_11240, fabF.
  3-Oxoacyl-[acyl-carrier protein] <=> (3R)-3-Hydroxyacyl-[acyl-carrier protein]. (3R)-3-Hydroxyacyl-[acyl-carrier protein] + NADP+ <=> 3-Oxoacyl-[acyl-carrier protein] + NADPH + H+ (R02767, EC 1.1.1.100). Catalysed by 3-oxoacyl-[acyl-carrier protein] reductase: E0H22_23560, E0H22_00310, E0H22_00880, E0H22_04395, E0H22_04420, E0H22_04775, E0H22_05690, fabG, E0H22_13840, E0H22_17720, E0H22_22755, E0H22_04885.
  (3R)-3-Hydroxyacyl-[acyl-carrier protein] <=> trans-2,3-Dehydroacyl-[acyl-carrier protein]. (3R)-3-Hydroxyacyl-[acyl-carrier protein] <=> trans-2,3-Dehydroacyl-[acyl-carrier protein] + H2O (R10208, EC 4.2.1.59). Catalysed by 3-hydroxyacyl-[acyl-carrier protein] dehydratase / trans-2-decenoyl-[acyl-carrier protein] isomerase: fabA; 3-hydroxyacyl-[acyl-carrier-protein] dehydratase: fabZ.
  trans-2,3-Dehydroacyl-[acyl-carrier protein] <=> Acyl-[acyl-carrier protein]. Acyl-[acyl-carrier protein] + NAD+ <=> trans-2,3-Dehydroacyl-[acyl-carrier protein] + NADH + H+ (R01403, EC 1.3.1.9). Catalysed by enoyl-[acyl-carrier protein] reductase I: fabI.
  trans-2,3-Dehydroacyl-[acyl-carrier protein] <=> Acyl-[acyl-carrier protein]. Acyl-[acyl-carrier protein] + NADP+ <=> trans-2,3-Dehydroacyl-[acyl-carrier protein] + NADPH + H+ (R01404, EC 1.3.1.10). Catalysed by enoyl-[acyl-carrier protein] reductase I: fabI.
  Hexadecanoyl-[acp] + Malonyl-[acyl-carrier protein] => 3-Oxostearoyl-[acp]. Hexadecanoyl-[acp] + Malonyl-[acyl-carrier protein] <=> 3-Oxostearoyl-[acp] + Acyl-carrier protein + CO2 (R07762, EC 2.3.1.179, 2.3.1.41). Catalysed by 3-oxoacyl-[acyl-carrier-protein] synthase I: E0H22_00475; 3-oxoacyl-[acyl-carrier-protein] synthase II: E0H22_11235, E0H22_11240, fabF.
  3-Oxostearoyl-[acp] <=> (3R)-3-Hydroxyoctadecanoyl-[acyl-carrier protein]. 3-Oxostearoyl-[acp] + NADPH + H+ <=> (3R)-3-Hydroxyoctadecanoyl-[acyl-carrier protein] + NADP+ (R07763, EC 1.1.1.100). Catalysed by 3-oxoacyl-[acyl-carrier protein] reductase: E0H22_23560, E0H22_00310, E0H22_00880, E0H22_04395, E0H22_04420, E0H22_04775, E0H22_05690, fabG, E0H22_13840, E0H22_17720, E0H22_22755, E0H22_04885.
  (3R)-3-Hydroxyoctadecanoyl-[acyl-carrier protein] <=> (2E)-Octadecenoyl-[acp]. (3R)-3-Hydroxyoctadecanoyl-[acyl-carrier protein] <=> (2E)-Octadecenoyl-[acp] + H2O (R07764, EC 2.3.1.-, 4.2.1.-). Catalysed by 3-hydroxyacyl-[acyl-carrier-protein] dehydratase: fabZ.
  (2E)-Octadecenoyl-[acp] <=> Octadecanoyl-[acyl-carrier protein]. (2E)-Octadecenoyl-[acp] + NADH + H+ <=> Octadecanoyl-[acyl-carrier protein] + NAD+ (R07765, EC 1.3.1.9). Catalysed by enoyl-[acyl-carrier protein] reductase I: fabI.
  trans-Dec-2-enoyl-[acp] <=> cis-Dec-3-enoyl-[acp] (R07639, EC 5.3.3.14). Catalysed by 3-hydroxyacyl-[acyl-carrier protein] dehydratase / trans-2-decenoyl-[acyl-carrier protein] isomerase: fabA.
  Long-chain fatty acid => Long-chain acyl-CoA. ATP + Long-chain fatty acid + CoA <=> AMP + Diphosphate + Long-chain acyl-CoA (R00390, EC 6.2.1.3). Catalysed by long-chain-fatty-acid---CoA ligase: E0H22_25255, E0H22_05220, E0H22_09330, E0H22_16110, E0H22_18145, E0H22_19395, pimA.

Other genes on the map:
  E0H22_12160: acyl carrier protein [K02078]

The pathway described above: Fatty acid biosynthesis - Rhodopseudomonas boonkerdii
KEGG pathway rbk00061
Class: Metabolism > Lipid metabolism

Modules complete in this genome:
  beta-Oxidation, acyl-CoA synthesis (M00086)
  Fatty acid biosynthesis, initiation (M00082)
  Fatty acid biosynthesis, elongation (M00083)
